Type II secretion/Type IV pili in Paenarthrobacter aurescens TC1 ATCC BAA-1386

Genome GCF_000014925.1 (Actinomycetota); 1 of 27 orthologous groups present.

- GspO, Type II secretion system/type IV prepilin peptidase GspO/PulO/PilD (COG1989): AAUR_RS06455 (WP_011774025.1, 183 aa), AAUR_RS14490 (WP_011775555.1, 214 aa)
Not found in this genome: EpsS (COG6003), FimT (COG4970), GspC (COG3031), GspD (COG1450), GspE (COG2804), GspF (COG1459), GspL (COG4972), GspM (COG3166), GspN (COG6001), GspO (COG2165), GspS (COG6002), ComE (COG4796), PulJ (COG4795), PilO (COG3167), FimV (COG3170), PilA (COG4969), PilE (COG4968), PilF (COG3063), PilJ (COG6004), PilT (COG2805), PilV (COG4967), PilW (COG4966), PilX (COG4726), PilY1 (COG3419), PilX2 (COG6006), PilY2 (COG6005)
